Riboflavin biosynthesis in Novipirellula aureliae

Class: Cofactor biosynthesis. Proteins placed by automatic annotation (unreviewed entries).

Sub-pathway: 2-hydroxy-3-oxobutyl phosphate from D-ribulose 5-phosphate
Step 1 of 1: 3,4-dihydroxy-2-butanone-4-phosphate synthase (EC 4.1.99.12); GTP cyclohydrolase II (EC 3.5.4.25). Genes: ribBA (Q31b_06390, A0A5C6EC05)
  D-ribulose 5-phosphate = (2S)-2-hydroxy-3-oxobutyl phosphate + formate + H(+) [RHEA:18457]
  GTP + 4 H2O = 2,5-diamino-6-hydroxy-4-(5-phosphoribosylamino)-pyrimidine + formate + 2 phosphate + 3 H(+) [RHEA:23704]

Sub-pathway: 5-amino-6-(D-ribitylamino)uracil from GTP
Step 2 of 4: diaminohydroxyphosphoribosylaminopyrimidine deaminase (EC 3.5.4.26); 5-amino-6-(5-phosphoribosylamino)uracil reductase (EC 1.1.1.193). Genes: ribD (Q31b_55990, A0A5C6DBP8)
  2,5-diamino-6-hydroxy-4-(5-phosphoribosylamino)-pyrimidine + H2O + H(+) = 5-amino-6-(5-phospho-D-ribosylamino)uracil + NH4(+) [RHEA:21868]
  5-amino-6-(5-phospho-D-ribitylamino)uracil + NADP(+) = 5-amino-6-(5-phospho-D-ribosylamino)uracil + NADPH + H(+) [RHEA:17845]

Sub-pathway: riboflavin from 2-hydroxy-3-oxobutyl phosphate and 5-amino-6-(D-ribitylamino)uracil
Step 1 of 2: 6,7-dimethyl-8-ribityllumazine synthase (EC 2.5.1.78). Genes: ribH (Q31b_04540, A0A5C6E6K1)
  (2S)-2-hydroxy-3-oxobutyl phosphate + 5-amino-6-(D-ribitylamino)uracil = 6,7-dimethyl-8-(1-D-ribityl)lumazine + phosphate + 2 H2O + H(+) [RHEA:26152]
